Disorders in ketolysis
Organism: Equus caballus. WikiPathways WP5195.
This pathway was inferred from Homo sapiens pathway WP5195.gpml (WP5195_r141354) with a 100.0% conversion rate.
Classified as: succinyl-CoA:3-oxoacid transferase deficiency pathway; ketone bodies degradation pathway; classic metabolic pathway; beta-ketothiolase deficiency; cholesterol biosynthetic pathway

The disorders of Ketolysis pathway described the molecular mechanism utilized under starvation or fasting conditions. 
This pathway was inspired by Chapter 23 of the book of Blau, edition 4 (ISBN 3642403360 (978-3642403361)), Figure 23.3. 
For the ketone body pathway see: WP5175

How the pathway is wired:
- Acetoacetate [mitochondrial matrix] <=> Acetoacetyl-CoA [mitochondrial matrix] (also taking part, side not shown in the drawing: Succinate [mitochondrial matrix], Succinyl-CoA [mitochondrial matrix]; catalysed by OXCT1 [mitochondrial matrix]; linked disease: Succinyl-CoA:3-oxoacid CoA transferase deficiency; Rhea 25483; PMID 9380443)
- Acetoacetate [mitochondrial matrix] <=> 3-hydroxybutyric acid [mitochondrial matrix] (catalysed by BDH1 [mitochondrial matrix]; Rhea 20524)
- Acetoacetyl-CoA [mitochondrial matrix] + HSCoA [mitochondrial matrix] <=> Acetyl-CoA [mitochondrial matrix] (catalysed by ACAT1 [mitochondrial matrix]; linked disease: Methylacetoacetyl-CoA thiolase deficiency; Rhea 21039)
- Acetyl-CoA [mitochondrial matrix] is converted to Acetoacetyl-CoA [mitochondrial matrix] (catalysed by ACAT2 [mitochondrial matrix]; linked disease: Cytosolic acetoacetyl-CoA thiolase deficiency; Rhea 21037)
- Acetoacetyl-CoA [mitochondrial matrix] + Acetyl-CoA [mitochondrial matrix] is converted to HMG-CoA [mitochondrial matrix] (catalysed by HMGCS1 [mitochondrial matrix]; Rhea 24406)
- HMG-CoA [mitochondrial matrix] leads to [Cholesterol synthesis] (dashed line)
- HMG-CoA [mitochondrial matrix] leads to [Cholesterol synthesis disorders] (dashed line)

Members (5): ACAT1, HMGCS1, BDH1, OXCT1, ACAT2

Compounds: HSCoA (CHEBI:15346), Succinyl-CoA (CHEBI:15380), Succinate (CHEBI:30031), Acetyl-CoA (HMDB0001206), HMG-CoA (CHEBI:15467), Acetoacetate (CHEBI:13705), 3-hydroxybutyric acid (ChEBI 20067), Acetoacetyl-CoA (HMDB0001484)

Linked pathways: Cholesterol synthesis; Cholesterol synthesis disorders
Diagram labels: Cytosol; Legend; Disease; Metabolite; Protein; Pathway; Mitochondrial matrix; Multistep process
Notes on components:
- HMG-CoA: referred to as β-Hydroxy-β-methylglutaryl-CoA in the book by Blau et al.
- ACAT1: AKA Acetyl-CoA acetyltransferase
- ACAT2: AKA Acetyl-CoA acetyltransferase
References:
- Fukao T et al. (1997) Enzymes of ketone body utilization in human tissues: protein and messenger RNA levels of succinyl-coenzyme A (CoA):3-ketoacid CoA transferase and mitochondrial and cytosolic acetoacetyl-CoA thiolases. Pediatr Res. PMID 9380443
- Blau, Nenad et al. (2014) Physician's Guide to the Diagnosis, Treatment, and Follow-Up of Inherited Metabolic Diseases ISBN: 978-3-642-40337-8.
- AMM, Morris (2012) Inborn metabolic diseases ISBN: 978-3-642-15720-2.